Organism: Formosimonas limnophila. Proteins placed by automatic annotation (unreviewed entries).

Member: purine-nucleoside phosphorylase (EC 2.4.2.1). Genes: GCM10009007_14470 (A0A8J3CI30)
  a purine D-ribonucleoside + phosphate = a purine nucleobase + alpha-D-ribose 1-phosphate [RHEA:19805]

Pathway: purine nucleoside salvage (purine metabolism) in Formosimonas limnophila.
